alpha-Linolenic acid metabolism - Pseudomonas viciae
KEGG pathway pvk00592
Organism: Pseudomonas viciae (Prokaryotes > Bacteria > other Gammaproteobacteria > Pseudomonas)
Projected from a reference pathway through KEGG orthologs, so not all of it need apply to this organism.
Class: Metabolism > Lipid metabolism

Reactions:
3-Oxo-OPC8-CoA => OPC6-CoA. OPC6-CoA + Acetyl-CoA <=> CoA + 3-Oxo-OPC8-CoA (R07891, EC 2.3.1.16). Catalysed by acetyl-CoA acyltransferase: EPZ47_08295, fadA (EPZ47_09485).
3-Oxo-OPC6-CoA => OPC4-CoA. OPC4-CoA + Acetyl-CoA <=> CoA + 3-Oxo-OPC6-CoA (R07895, EC 2.3.1.16). Catalysed by acetyl-CoA acyltransferase: EPZ47_08295, fadA.
3-Oxo-OPC4-CoA => (+)-7-Isojasmonic acid CoA. (+)-7-Isojasmonic acid CoA + Acetyl-CoA <=> CoA + 3-Oxo-OPC4-CoA (R07899, EC 2.3.1.16). Catalysed by acetyl-CoA acyltransferase: EPZ47_08295, fadA.

Compounds on the reference map, across all species:
Phosphatidylcholine; (9S,13S,15Z)-12-Oxophyto-10,15-dienoate; (9Z,15Z)-(13S)-12,13-Epoxyoctadeca-9,11,15-trienoic acid; (9S,13S,15Z)-12-Oxo-10,11-dihydrophyto-15-enoate; 13(S)-HPOT; (9Z,12Z,15Z)-Octadecatrienoic acid; (-)-Jasmonic acid; 3-Hexenol; Methyl jasmonate; Stearidonic acid; Traumatic acid; Traumatin; 3-Hexenal; 12-Oxo-9(Z)-dodecenoic acid; 13(S)-HOT; (+)-7-Isojasmonic acid; (+)-7-Isomethyljasmonate; Etherolenic acid; Colnelenic acid; 9(S)-HPOT; 9-Oxononanoic acid; 3,6-Nonadienal; 9,10-EOT; 10-OPDA; 9(S)-HOT; OPC8-CoA; trans-2-Enoyl-OPC8-CoA; 3-Oxo-OPC8-CoA; OPC6-CoA; trans-2-Enoyl-OPC6-CoA; 3-Oxo-OPC6-CoA; OPC4-CoA; trans-2-Enoyl-OPC4-CoA; 3-Oxo-OPC4-CoA; (+)-7-Isojasmonic acid CoA; 2(R)-HPOT; 2(R)-HOT; Heptadecatrienal; Norlinolenic acid; Volicitin; 17-Hydroxylinolenic acid; (3Z)-Hex-3-en-1-yl acetate; 9-Hydroxy-12-oxo-10(E),15(Z)-octadecadienoic acid; 9-Hydroxy-12-oxo-15(Z)-octadecenoic acid
